L-histidine degradation into L-glutamate in Chryseobacterium oleae

Class: Amino-acid degradation. Proteins placed by automatic annotation (unreviewed entries).

Sub-pathway: N-formimidoyl-L-glutamate from L-histidine
Step 1 of 3: histidine ammonia-lyase (EC 4.3.1.3). Genes: SAMN05421594_4510 (A0A1I5CG73)
  L-histidine = trans-urocanate + NH4(+) [RHEA:21232]
Step 2 of 3: urocanate hydratase (EC 4.2.1.49). Genes: SAMN05421594_0402 (A0A1I4VL35)
  4-imidazolone-5-propanoate = trans-urocanate + H2O [RHEA:13101]

Sub-pathway: L-glutamate from N-formimidoyl-L-glutamate (hydrolase route)
Step 1 of 1: formimidoylglutamase (EC 3.5.3.8). Genes: hutG (SAMN05421594_3384, A0A1I5A737)
  N-formimidoyl-L-glutamate + H2O = formamide + L-glutamate [RHEA:22492]
